Organism: Branchiostoma lanceolatum. Proteins placed by automatic annotation (unreviewed entries).

Member: aldose 1-epimerase (EC 5.1.3.3). Genes: GALM (BLAG_LOCUS17162, A0A8J9ZTG3)
  alpha-D-glucose = beta-D-glucose [RHEA:10264]
  alpha-D-galactose = beta-D-galactose [RHEA:28675]
Member: UDP-glucose--hexose-1-phosphate uridylyltransferase (EC 2.7.7.12). Genes: Hypp1430 (BLAG_LOCUS14139, A0A8K0EKV2)
  alpha-D-galactose 1-phosphate + UDP-alpha-D-glucose = alpha-D-glucose 1-phosphate + UDP-alpha-D-galactose [RHEA:13989]
Member: UDP-glucose 4-epimerase (EC 5.1.3.2); UDP-N-acetylglucosamine 4-epimerase (EC 5.1.3.7). Genes: GALE (BLAG_LOCUS13223, A0A8J9ZHL6)
  UDP-alpha-D-glucose = UDP-alpha-D-galactose [RHEA:22168]
  UDP-N-acetyl-alpha-D-glucosamine = UDP-N-acetyl-alpha-D-galactosamine [RHEA:20517]
Member: aldose 1-epimerase (EC 5.1.3.3). Genes: Hypp8946 (BLAG_LOCUS11486, A0A8J9ZAI6), Hypp8947 (BLAG_LOCUS11487, A0A8J9ZAU5), Hypp8864 (BLAG_LOCUS11215, A0A8J9ZBQ3)
  alpha-D-galactose = beta-D-galactose [RHEA:28675]

Pathway: galactose metabolism (carbohydrate metabolism) in Branchiostoma lanceolatum.
